Pathway: Ether lipid metabolism - Campylobacter ureolyticus
KEGG pathway cure00565
Organism: Campylobacter ureolyticus (Prokaryotes > Bacteria > Campylobacterota > Campylobacter)
Derived from the reference map by orthology, which does not show that the pathway is active here.
Class: Metabolism > Lipid metabolism

[Reactions]
- O-1-Alk-1-enyl-2-acyl-sn-glycero-3-phosphoethanolamine => 1-(1-Alkenyl)-sn-glycero-3-phosphoethanolamine. O-1-Alk-1-enyl-2-acyl-sn-glycero-3-phosphoethanolamine + H2O <=> 1-(1-Alkenyl)-sn-glycero-3-phosphoethanolamine + Carboxylate (R07379, EC 3.1.1.4). Catalysed by phospholipase A1/A2: pldA (CUREO_1416).
- 1-Radyl-2-acyl-sn-glycero-3-phosphocholine => 1-Organyl-2-lyso-sn-glycero-3-phosphocholine. 1-Radyl-2-acyl-sn-glycero-3-phosphocholine + H2O <=> 1-Organyl-2-lyso-sn-glycero-3-phosphocholine + Carboxylate (R07387, EC 3.1.1.4). Catalysed by phospholipase A1/A2: pldA.
